L-kynurenine degradation in Amycolatopsis rhizosphaerae

Class: Amino-acid degradation. Proteins placed by automatic annotation (unreviewed entries).

Sub-pathway: L-alanine and anthranilate from L-kynurenine
Step 1 of 1: kynureninase (EC 3.7.1.3). Genes: kynU (FNH05_34915, A0A558A5P9)
  3-hydroxy-L-kynurenine + H2O = 3-hydroxyanthranilate + L-alanine + H(+) [RHEA:25143]
  L-kynurenine + H2O = anthranilate + L-alanine + H(+) [RHEA:16813]
